Autophagy - animal - Anser cygnoides (swan goose)
KEGG pathway acyg04140
Organism: Anser cygnoides (swan goose) (Eukaryotes > Animals > Birds > Anseriformes)
The steps and any description are KEGG's general ones. This genome's genes are matched to them by orthology.
Class: Cellular Processes > Transport and catabolism

## Interactions and regulation (reference wiring, genes placed by orthology)
  Key: -> activation, -| inhibition, => induced expression, =| repressed expression, --- binding, -+- dissociation, ..> indirect effect, -/- lost interaction, ... state change.
  the complex of IGF1R + INS -> IRS1/IRS4/IRS2
  the complex of IGF1R + INS -> HRAS group (HRAS, KRAS, NRAS, MRAS, RRAS2) (indirect effect)
  IRS1/IRS4/IRS2 -> PIK3CA group (PIK3CA, PIK3CB, PIK3CD, PIK3R3, PIK3R1, PIK3R2)
  PIK3CA group -> Phosphatidylinositol-3,4,5-trisphosphate (phosphorylation)
  Phosphatidylinositol-3,4,5-trisphosphate -> PDPK1
  PDPK1 -> AKT1/AKT3/AKT2 (phosphorylation)
  AKT1/AKT3/AKT2 -| the complex of TSC2 + TSC1 (phosphorylation)
  the complex of TSC2 + TSC1 -| RHEB
  RHEB -> the complex of RPTOR + DEPTOR/106040774 [DEPTOR] + MTOR + MLST8
  the complex of RPTOR + DEPTOR/106040774 [DEPTOR] + MTOR + MLST8 -> IGBP1; RPS6KB1/RPS6KB2
  the complex of RPTOR + DEPTOR/106040774 [DEPTOR] + MTOR + MLST8 -| ULK1/ULK2; ATG13 (phosphorylation)
  RPS6KB1/RPS6KB2 -| IRS1/IRS4/IRS2 (indirect effect)
  IGBP1 -> PPP2CA/PPP2CB
  PPP2CA/PPP2CB -| ULK1/ULK2 (dephosphorylation)
  ULK1/ULK2 -> ATG2B; RB1CC1; ATG13; BECN1; AMBRA1; SMCR8 (phosphorylation)
  ULK1/ULK2 -> ATG14
  ULK1/ULK2 --- ATG101
  ATG13 -> ATG9A/ATG9B; ATG14; VMP1
  ATG13 --- RB1CC1; ATG101
  RB1CC1 -> ATG16L1
  VMP1 -> BECN1
  BECN1 -> NRBF2; PIK3C3
  NRBF2 -> PIK3C3
  PIK3C3 -> 1-Phosphatidyl-D-myo-inositol (phosphorylation)
  ATG14 -> NRBF2
  ATG14 --- BECN1
  ATG2B --- WIPI2/WIPI1/WDR45B
  WIPI2/WIPI1/WDR45B -> ATG16L1
  AMBRA1 -> BECN1 (phosphorylation)
  AMBRA1 -> TRAF6
  TRAF6 -> ULK1/ULK2 (ubiquitination)
  HRAS group -> PDPK1 (indirect effect)
  HRAS group -> RAF1
  RAF1 -> MAP2K1/MAP2K2 (phosphorylation)
  MAP2K1/MAP2K2 -> MAPK1 (phosphorylation)
  MAPK1 -> the complex of TSC2 + TSC1 (phosphorylation)
  PTEN -| Phosphatidylinositol-3,4,5-trisphosphate (dephosphorylation)
  DEPTOR/106040774 [DEPTOR] -| MTOR
  the complex of TBK1 + TANK -> SMCR8 (phosphorylation)
  the complex of C9orf72 + WDR41 + SMCR8 -> RAB8A/RAB39B/125183897 [RAB39B]
  RAB8A/RAB39B/125183897 [RAB39B] --- GDP
  RAB8A/RAB39B/125183897 [RAB39B] --- GTP
  RAB8A/RAB39B/125183897 [RAB39B] -> SQSTM1
  RAB1A -> C9orf72
  C9orf72 --- ULK1/ULK2; ATG13; RB1CC1
  HIF1A -> DDIT4; BNIP3 (indirect effect)
  BNIP3 -| RHEB; the complex of BCL2 + BCL2L1
  the complex of BCL2 + BCL2L1 -| BECN1
  DDIT4 -> the complex of TSC2 + TSC1
  PRKCD -> MAPK9/MAPK10/MAPK8
  MAPK9/MAPK10/MAPK8 -| the complex of BCL2 + BCL2L1 (phosphorylation)
  the complex of 106047502 [RRAGA_B] + RRAGD/RRAGC -> the complex of RPTOR + DEPTOR/106040774 [DEPTOR] + MTOR + MLST8
  MLST8 --- MTOR
  STK11 -> PRKAA2/PRKAA1 (phosphorylation)
  PRKAA2/PRKAA1 -> the complex of TSC2 + TSC1 (phosphorylation)
  PRKAA2/PRKAA1 -| RPTOR (phosphorylation)
  RPTOR --- MTOR
  CAMKK2 -> PRKAA2/PRKAA1 (phosphorylation)
  MAP3K7 -> PRKAA2/PRKAA1 (phosphorylation)
  PRKACB -| PRKAA2/PRKAA1; ULK1/ULK2; ATG13; GABARAPL1 group (GABARAPL1, GABARAPL2, GABARAP, MAP1LC3A, MAP1LC3B, MAP1LC3C, 125181111 [MAP1LC]) (phosphorylation)
  ITPR1 -| BECN1
  TP53INP2 -> VMP1; GABARAPL1 group
  STX17 -> ATG14
  SUPT20H -> ATG9A/ATG9B
  SH3GLB1 -> UVRAG; ATG9A/ATG9B
  UVRAG -| ATG14 (indirect effect)
  UVRAG -> RUBCN; BECN1
  RUBCN -| PIK3C3 (indirect effect)
  ERN1/ERN2 -> MAPK9/MAPK10/MAPK8 (indirect effect)
  EIF2AK3 phosphorylates EIF2S1
  EIF2AK4 phosphorylates EIF2S1
  DAPK2 group (DAPK2, DAPK3, DAPK1, 125180233 [DAPK]) -> BECN1 (phosphorylation)
  HMGB1 -> BECN1
  PIK3R4 -> PIK3C3
  MTMR4/MTMR3 -| 1-Phosphatidyl-1D-myo-inositol 3-phosphate (dephosphorylation)
  1-Phosphatidyl-1D-myo-inositol 3-phosphate -> WIPI2/WIPI1/WDR45B; ZFYVE1
  MTMR14 -| 1-Phosphatidyl-1D-myo-inositol 3-phosphate (dephosphorylation)
  ATG7 -> ATG12; GABARAPL1 group
  ATG12 --- ATG5
  ATG10 -> ATG12
  ATG16L1 --- the complex of ATG5 + ATG12
  RAB33B -> ATG16L1
  the complex of ATG12 + ATG5 + ATG16L1 -> ATG3
  the complex of ATG12 + ATG5 + ATG16L1 -> GABARAPL1 group (indirect effect)
  ATG3 -> GABARAPL1 group
  PRKCQ -> GABARAPL1 group (indirect effect)
  ATG4C/ATG4A/ATG4B -> GABARAPL1 group
  CFLAR -| ATG3
  Phosphatidylethanolamine --- GABARAPL1 group
  GABARAPL1 group --- SQSTM1 group (SQSTM1, NBR1, OPTN, CALCOCO2, TAX1BP1, WDFY3)
  SQSTM1 group --- UBA52 group (UBA52, RPS27A, UBC, UBB)
  STX17 --- SNAP29
  YKT6 --- SNAP29
  SNAP29 --- STX7
  GABARAPL1 group --- EPG5; PLEKHM1; VPS11 group (VPS11, VPS16, VPS18, VPS33A, VPS39, VPS41); BIRC6; GORASP2/GORASP1
  EPG5 --- RAB7A/RAB7B
  GORASP2/GORASP1 --- LAMP2/LAMP1
  VPS11 group --- RAB7A/RAB7B
  PLEKHM1 --- RAB7A/RAB7B

## Genes
  PIK3C3 (106037333): phosphatidylinositol 3-kinase catalytic subunit type 3 isoform X3 [K00914; EC 2.7.1.137]
  PIK3CA (106032026): phosphatidylinositol 4,5-bisphosphate 3-kinase catalytic subunit alpha isoform [K00922; EC 2.7.1.153]
  PIK3CB (106040311): phosphatidylinositol 4,5-bisphosphate 3-kinase catalytic subunit beta isoform [K00922; EC 2.7.1.153]
  PIK3CD (106044285): phosphatidylinositol 4,5-bisphosphate 3-kinase catalytic subunit delta isoform isoform X2 [K00922; EC 2.7.1.153]
  PTEN (106030781): phosphatidylinositol 3,4,5-trisphosphate 3-phosphatase and dual-specificity protein phosphatase PTEN [K01110; EC 3.1.3.16, 3.1.3.48, 3.1.3.67]
  CTSB (106038130): cathepsin B [K01363; EC 3.4.22.1]
  106044971: procathepsin L-like isoform X2 [K01365; EC 3.4.22.15]
  CTSL (106045392): procathepsin L [K01365; EC 3.4.22.15]
  CTSD (106042625): cathepsin D [K01379; EC 3.4.23.5]
  BCL2 (106039908): apoptosis regulator Bcl-2 [K02161]
  PIK3R3 (106033049): phosphatidylinositol 3-kinase regulatory subunit gamma isoform X3 [K02649]
  PIK3R1 (106042106): phosphatidylinositol 3-kinase regulatory subunit alpha isoform X3 [K02649]
  PIK3R2 (106045000): phosphatidylinositol 3-kinase regulatory subunit beta isoform X2 [K02649]
  HRAS (106031749): GTPase HRas [K02833]
  UBA52 (125180715): ubiquitin-60S ribosomal protein L40 [K02927]
  RPS27A (106042252): ubiquitin-40S ribosomal protein S27a [K02977]
  TRAF6 (106044346): TNF receptor-associated factor 6 [K03175; EC 2.3.2.27]
  EIF2S1 (106031680): eukaryotic translation initiation factor 2 subunit 1 [K03237]
  PRKACB (106034038): cAMP-dependent protein kinase catalytic subunit beta isoform X1 [K04345; EC 2.7.11.11]
  RAF1 (106040056): RAF proto-oncogene serine/threonine-protein kinase isoform X4 [K04366; EC 2.7.11.1]
  MAP2K1 (106043651): dual specificity mitogen-activated protein kinase kinase 1 isoform X2 [K04368; EC 2.7.12.2]
  MAP2K2 (106044951): dual specificity mitogen-activated protein kinase kinase 2 [K04369; EC 2.7.12.2]
  MAPK1 (106031260): mitogen-activated protein kinase 1 [K04371; EC 2.7.11.24]
  PPP2CA (106032768): serine\/threonine-protein phosphatase 2A catalytic subunit alpha isoform [K04382; EC 3.1.3.16]
  PPP2CB (106035222): serine\/threonine-protein phosphatase 2A catalytic subunit beta isoform isoform X1 [K04382; EC 3.1.3.16]
  MAP3K7 (106035399): mitogen-activated protein kinase kinase kinase 7 isoform X1 [K04427; EC 2.7.11.25]
  MAPK9 (106032805): mitogen-activated protein kinase 9 isoform X1 [K04440; EC 2.7.11.24]
  MAPK10 (106041872): mitogen-activated protein kinase 10 isoform X3 [K04440; EC 2.7.11.24]
  MAPK8 (106047189): mitogen-activated protein kinase 8 isoform X1 [K04440; EC 2.7.11.24]
  AKT1 (106037213): RAC-alpha serine/threonine-protein kinase [K04456; EC 2.7.11.1]
  AKT3 (106049522): RAC-gamma serine/threonine-protein kinase isoform X1 [K04456; EC 2.7.11.1]
  AKT2 (106049631): RAC-beta serine/threonine-protein kinase [K04456; EC 2.7.11.1]
  INS (106042601): insulin [K04526]
  BCL2L1 (106047170): bcl-2-like protein 1 [K04570]
  RPS6KB1 (106046854): ribosomal protein S6 kinase beta-1 isoform X1 [K04688; EC 2.7.11.1]
  RPS6KB2 (125180835): ribosomal protein S6 kinase beta-2 isoform X1 [K04688; EC 2.7.11.1]
  CFLAR (106040001): CASP8 and FADD-like apoptosis regulator isoform X1 [K04724]
  ITPR1 (106036713): inositol 1,4,5-trisphosphate-gated calcium channel ITPR1 isoform X1 [K04958]
  IGF1R (106036418): insulin-like growth factor 1 receptor [K05087; EC 2.7.10.1]
  TBK1 (106047239): serine/threonine-protein kinase TBK1 [K05410; EC 2.7.11.10]
  PRKCD (106042845): protein kinase C delta type isoform X1 [K06068; EC 2.7.11.13]
  PDPK1 (106046039): 3-phosphoinositide-dependent protein kinase 1 isoform X2 [K06276; EC 2.7.11.1]
  LAMP2 (106038540): lysosome-associated membrane glycoprotein 2 isoform X1 [K06528]
  LAMP1 (106046443): lysosome-associated membrane glycoprotein 1 [K06528]
  IRS4 (106038523): insulin receptor substrate 4 [K07187]
  IRS2 (106044455): insulin receptor substrate 2 [K07187]
  PRKAA2 (106033088): 5'-AMP-activated protein kinase catalytic subunit alpha-2 [K07198; EC 2.7.11.31]
  PRKAA1 (106036363): 5'-AMP-activated protein kinase catalytic subunit alpha-1 [K07198; EC 2.7.11.31]
  MTOR (106040228): serine/threonine-protein kinase mTOR isoform X3 [K07203; EC 2.7.11.1]
  RPTOR (106046774): regulatory-associated protein of mTOR isoform X2 [K07204]
  TSC1 (106044091): hamartin isoform X1 [K07206]
  TSC2 (106032149): tuberin isoform X1 [K07207]
  RHEB (106036836): GTP-binding protein Rheb isoform X1 [K07208]
  STK11 (106048222): serine/threonine-protein kinase STK11 isoform X2 [K07298; EC 2.7.11.1]
  CAMKK2 (106031146): calcium/calmodulin-dependent protein kinase kinase 2 isoform X1 [K07359; EC 2.7.11.17]
  KRAS (106038277): GTPase KRas isoform X1 [K07827]
  NRAS (106041320): GTPase NRas [K07828]
  RRAS2 (106040900): Ras-related protein R-Ras2 [K07830]
  MRAS (106034261): Ras-related protein M-Ras [K07831]
  RAB1A (106044681): Ras-related protein Rab-1A [K07874]
  RAB7A (106037999): ras-related protein Rab-7a [K07897; EC 3.6.5.2]
  RAB7B (106041290): Ras-related protein Rab-7B [K07898]
  RAB8A (106044942): Ras-related protein Rab-8A [K07901]
  RAB33B (106040972): Ras-related protein Rab-33B [K07920]
  RAB39B (106038552): Ras-related protein Rab-39B [K07925]
  125183897: Ras-related protein Rab-39B [K07925]
  MLST8 (106046009): target of rapamycin complex subunit LST8 [K08266]
  HIF1A (106037204): hypoxia-inducible factor 1 alpha [K08268]
  ULK2 (106045818): serine/threonine-protein kinase ULK2 isoform X1 [K08269; EC 2.7.11.1]
  DDIT4 (125183437): DNA-damage-inducible transcript 4 [K08270]
  ATG13 (106043517): autophagy-related protein 13 [K08331]
  PIK3R4 (106046659): phosphoinositide 3-kinase regulatory subunit 4 [K08333; EC 2.7.11.1]
  BECN1 (106048000): beclin [K08334]
  ATG12 (106047874): ubiquitin-like protein ATG12 [K08336]
  ATG7 (106040058): ubiquitin-like modifier-activating enzyme ATG7 isoform X2 [K08337]
  ATG5 (106032616): autophagy-related protein 5 [K08339]
  GABARAPL1 (106046295): gamma-aminobutyric acid receptor-associated protein-like 1 isoform X1 [K08341]
  GABARAPL2 (106046608): gamma-aminobutyric acid receptor-associated protein-like 2 [K08341]
  GABARAP (136787888): GABA(A) receptor-associated protein [K08341]
  ATG4C (106032972): cysteine protease ATG4C [K08342; EC 3.4.22.-]
  ATG4A (106038544): cysteine protease ATG4A isoform X1 [K08342; EC 3.4.22.-]
  ATG4B (106039240): cysteine protease ATG4B [K08342; EC 3.4.22.-]
  ATG3 (106037070): ubiquitin-like-conjugating enzyme ATG3 [K08343]
  STX7 (106032500): syntaxin 7 [K08488]
  STX17 (106035987): syntaxin 17 [K08491]
  SNAP29 (106031432): synaptosomal-associated protein 29 [K08509]
  YKT6 (125180993): synaptobrevin homolog YKT6 [K08516]
  UBB (106031182): ubiquitin B/C [K08770]
  UBC (106045781): ubiquitin [K08770]
  DAPK2 (106033767): death-associated protein kinase 2 isoform X1 [K08803; EC 2.7.11.1]
  DAPK3 (106044954): death-associated protein kinase 3 [K08803; EC 2.7.11.1]
  DAPK1 (106045379): death-associated protein kinase 1 isoform X1 [K08803; EC 2.7.11.1]
  125180233: uncharacterized protein isoform X1 [K08803; EC 2.7.11.1]
  ERN1 (106034606): serine/threonine-protein kinase/endoribonuclease IRE1 [K08852; EC 2.7.11.1, 3.1.26.-]
  ERN2 (106046018): serine/threonine-protein kinase/endoribonuclease IRE2 [K08852; EC 2.7.11.1, 3.1.26.-]
  EIF2AK3 (106033893): eukaryotic translation initiation factor 2-alpha kinase 3 [K08860; EC 2.7.11.1]
  MAP1LC3A (106045437): microtubule-associated protein 1 light chain [K10435]
  MAP1LC3B (106046517): microtubule-associated protein 1 light chain [K10435]
  MAP1LC3C (106048126): microtubule-associated protein 1 light chain [K10435]
  125181111: microtubule-associated protein 1 light chain [K10435]
  BIRC6 (106029549): baculoviral IAP repeat-containing protein 6 isoform X1 [K10586; EC 2.3.2.23]
  HMGB1 (106041136): high mobility group protein B1 [K10802]
  SH3GLB1 (106034086): endophilin-B1 isoform X1 [K11248]
  TANK (106029929): TRAF family member-associated NF-kappa-B activator [K12650]
  SQSTM1 (106032814): sequestosome 1 [K14381]
  BNIP3 (106047329): BCL2/adenovirus E1B 19 kDa protein-interacting protein 3 [K15464]
  IRS1 (106036186): insulin receptor substrate 1 [K16172]
  106047502: Ras-related GTP-binding protein A/B [K16185]
  RRAGD (106035407): Ras-related GTP-binding protein C/D [K16186]
  RRAGC (106038033): Ras-related GTP-binding protein C/D [K16186]
  EIF2AK4 (106031689): LOW QUALITY PROTEIN: eIF-2-alpha kinase GCN2 [K16196; EC 2.7.11.1]
  RB1CC1 (106038427): RB1-inducible coiled-coil protein 1 isoform X3 [K17589]
  ZFYVE1 (106042531): zinc finger FYVE domain-containing protein 1 isoform X1 [K17603]
  IGBP1 (106043003): immunoglobulin-binding protein 1 isoform X1 [K17606]
  ATG10 (106042728): ubiquitin-like-conjugating enzyme ATG10 isoform X2 [K17888]
  ATG14 (106044051): beclin 1-associated autophagy-related key regulator [K17889]
  ATG16L1 (106040296): autophagy-related protein 16-1 [K17890]
  ATG2B (106036250): autophagy-related protein 2 [K17906]
  ATG9A (106039375): autophagy-related protein 9 [K17907]
  ATG9B (125180895): autophagy-related protein 9 [K17907]
  WIPI2 (106032174): autophagy-related protein 18 [K17908]
  WIPI1 (106034789): autophagy-related protein 18 [K17908]
  AMBRA1 (106043506): activating molecule in BECN1-regulated autophagy protein 1 [K17985]
  NBR1 (106048788): next to BRCA1 gene 1 protein [K17987]
  PRKCQ (106038746): protein kinase C theta type [K18052; EC 2.7.11.13]
  MTMR4 (106041058): myotubularin-related protein 4 isoform X1 [K18082; EC 3.1.3.48, 3.1.3.64, 3.1.3.95]
  MTMR3 (106049047): myotubularin-related protein 3 isoform X1 [K18082; EC 3.1.3.48, 3.1.3.64, 3.1.3.95]
  MTMR14 (106045072): myotubularin-related protein 14 isoform X1 [K18086; EC 3.1.3.64, 3.1.3.95]
  RUBCN (106044815): run domain Beclin-1 interacting and cysteine-rich containing protein [K19330]
  ATG101 (125180794): autophagy-related protein 101 [K19730]
  OPTN (106046210): optineurin [K19946]
  VPS11 (106039840): vacuolar protein sorting-associated protein 11 [K20179]
  VPS16 (106043185): vacuolar protein sorting-associated protein 16 [K20180]
  VPS18 (106043247): vacuolar protein sorting-associated protein 18 [K20181]
  VPS33A (106031412): vacuolar protein sorting-associated protein 33A [K20182]
  VPS39 (106042940): Vam6/Vps39-like protein vacuolar protein sorting-associated protein 39 [K20183]
  VPS41 (106042875): vacuolar protein sorting-associated protein 41 [K20184]
  DEPTOR (106038487): DEP domain-containing mTOR-interacting protein [K20402]
  106040774: DEP domain-containing mTOR-interacting protein [K20402]
  SUPT20H (106043237): transcription factor SPT20 homolog [K21245]
  NRBF2 (106031285): nuclear receptor-binding factor 2 [K21246]
  TP53INP2 (106045398): tumor protein p53-inducible nuclear protein 2 [K21247]
  VMP1 (106046845): vacuole membrane protein 1 [K21248]
  UVRAG (106042396): UV radiation resistance-associated gene protein [K21249]
  TAX1BP1 (106030237): Tax1-binding protein 1 [K21347]
  CALCOCO2 (106048336): calcium-binding and coiled-coil domain-containing protein 2 [K21348]
  ULK1 (106031210): serine/threonine-protein kinase ULK1 isoform X2 [K21357; EC 2.7.11.1]
  WDFY3 (106048169): WD repeat and FYVE domain-containing protein 3 [K22262]
  WDR45B (106047096): WD repeat-containing protein 45 [K22991]
  PLEKHM1 (106046906): pleckstrin homology domain-containing family M member 1 [K23282]
  C9orf72 (106043729): guanine nucleotide exchange protein C9orf72 [K23609]
  WDR41 (106042092): WD repeat-containing protein 41 [K23610]
  SMCR8 (106032191): guanine nucleotide exchange protein SMCR8 [K23611]
  EPG5 (106037295): ectopic P granules protein 5 [K23883]
  GORASP2 (106029989): Golgi reassembly-stacking protein [K26797]
  GORASP1 (106036865): Golgi reassembly-stacking protein [K26797]
